Pyridoxine 5'-phosphate biosynthesis in Rhizobium gallicum bv. gallicum R602sp

Class: Cofactor biosynthesis. Proteins placed by automatic annotation (unreviewed entries).

Sub-pathway: pyridoxine 5'-phosphate from D-erythrose 4-phosphate
Step 4 of 5: 4-hydroxythreonine-4-phosphate dehydrogenase (EC 1.1.1.262). Genes: pdxA-2 (RGR602_CH01345, A0A0B4X294)
  4-(phosphooxy)-L-threonine + NAD(+) = 3-amino-2-oxopropyl phosphate + CO2 + NADH [RHEA:32275]
Step 5 of 5: pyridoxine 5'-phosphate synthase (EC 2.6.99.2). Genes: pdxJ (RGR602_CH02423, A0A0B4X5C4)
  3-amino-2-oxopropyl phosphate + 1-deoxy-D-xylulose 5-phosphate = pyridoxine 5'-phosphate + phosphate + 2 H2O + H(+) [RHEA:15265]
